Organism: Microbacterium aurantiacum. Proteins placed by automatic annotation (unreviewed entries).

Member: phosphatidylglycerol--prolipoprotein diacylglyceryl transferase (EC 2.5.1.145). Genes: lgt (XI38_06330, A0A0M8MFJ7)
  L-cysteinyl-[prolipoprotein] + a 1,2-diacyl-sn-glycero-3-phospho-(1'-sn-glycerol) = an S-1,2-diacyl-sn-glyceryl-L-cysteinyl-[prolipoprotein] + sn-glycerol 1-phosphate + H(+) [RHEA:56712]

Pathway: lipoprotein biosynthesis (diacylglyceryl transfer) (protein modification) in Microbacterium aurantiacum.
